Tetrahydrofolate biosynthesis in Caloranaerobacter azorensis DSM 13643

Class: Cofactor biosynthesis. Proteins placed by automatic annotation (unreviewed entries).

Sub-pathway: 2-amino-4-hydroxy-6-hydroxymethyl-7,8-dihydropteridine diphosphate from 7,8-dihydroneopterin triphosphate
Step 3 of 4: dihydroneopterin aldolase (EC 4.1.2.25). Genes: SAMN02745135_02332 (A0A1M5W7P4)
  7,8-dihydroneopterin = 6-hydroxymethyl-7,8-dihydropterin + glycolaldehyde [RHEA:10540]
Step 4 of 4: 2-amino-4-hydroxy-6-hydroxymethyldihydropteridine diphosphokinase (EC 2.7.6.3). Genes: SAMN02745135_02333 (A0A1M5W7N6)
  6-hydroxymethyl-7,8-dihydropterin + ATP = (7,8-dihydropterin-6-yl)methyl diphosphate + AMP + H(+) [RHEA:11412]

Sub-pathway: 7,8-dihydrofolate from 2-amino-4-hydroxy-6-hydroxymethyl-7,8-dihydropteridine diphosphate and 4-aminobenzoate
Step 1 of 2: dihydropteroate synthase (EC 2.5.1.15). Genes: SAMN02745135_02331 (A0A1M5W8F2)
  (7,8-dihydropterin-6-yl)methyl diphosphate + 4-aminobenzoate = 7,8-dihydropteroate + diphosphate [RHEA:19949]
